LPS core biosynthesis in Constantimarinum furrinae

Class: Bacterial outer membrane biogenesis. Proteins placed by automatic annotation (unreviewed entries).

Member: lipid IVA 3-deoxy-D-manno-octulosonic acid transferase (EC 2.4.99.12). Genes: ALE3EI_1326 (A0A7G8PU74)
  lipid IVA (E. coli) + CMP-3-deoxy-beta-D-manno-octulosonate = alpha-Kdo-(2->6)-lipid IVA (E. coli) + CMP + H(+) [RHEA:28066]
